# Cell wall organisation > hemicellulose > xyloglucan

Organism: Trifolium pratense
Source: MapMan bin assignment (PLAZA 5.0)

Cell wall organisation > hemicellulose > xyloglucan > biosynthesis (25):
TPR.G10264, TPR.G10280, TPR.G11803, TPR.G12282, TPR.G12336, TPR.G16447, TPR.G18984, TPR.G19147, TPR.G19953, TPR.G20076, TPR.G2050, TPR.G2313, TPR.G25624, TPR.G26088, TPR.G26753, TPR.G30197, TPR.G3222, TPR.G33061, TPR.G3335, TPR.G3354, TPR.G39674, TPR.G5872, TPR.G6675, TPR.G915, TPR.G9616

Cell wall organisation > hemicellulose > xyloglucan > modification and degradation (20):
- TPR.G26317
- TPR.G6233
- TPR.G4423
- TPR.G4405
- TPR.G4385
- TPR.G25806
- TPR.G31190
- TPR.G5353
- TPR.G27807
- TPR.G4393
- TPR.G19062
- TPR.G7820
- TPR.G4437
- TPR.G19061
- TPR.G11495
- TPR.G26300
- TPR.G32828
- TPR.G33594
- TPR.G25813
- TPR.G35786

Identifier: 21.2.1
Parent bin: Cell wall organisation > hemicellulose
Child terms with annotated genes: Cell wall organisation > hemicellulose > xyloglucan > biosynthesis (25); Cell wall organisation > hemicellulose > xyloglucan > modification and degradation (20)
